Organism: Aliirhizobium cellulosilyticum. Proteins placed by automatic annotation (unreviewed entries).

Sub-pathway: sirohydrochlorin from precorrin-2
Step 1 of 1: precorrin-2 dehydrogenase (EC 1.3.1.76). Genes: GGE31_000609 (A0A7W6UV37), GGE31_005266 (A0A7W6V3K7)
  precorrin-2 + NAD(+) = sirohydrochlorin + NADH + 2 H(+) [RHEA:15613]

Not placed at a step:
Other members. Genes: GGE31_005081 (A0A7W6XCA3)

Pathway: siroheme biosynthesis (porphyrin-containing compound metabolism) in Aliirhizobium cellulosilyticum.
